AHYPO_015382 targets
Amaranthus hypochondriacus, PlantRegMap

Method: promoter scan with the factor's binding motif, no further support

Genes with the motif in their promoter (234):
AHYPO_000121, AHYPO_000210, AHYPO_000226, AHYPO_000420, AHYPO_000444, AHYPO_000458, AHYPO_000506, AHYPO_000585, AHYPO_000716, AHYPO_000954, AHYPO_001095, AHYPO_001115, AHYPO_001131, AHYPO_001303, AHYPO_001335, AHYPO_001441, AHYPO_001710, AHYPO_001837, AHYPO_001872, AHYPO_002027, AHYPO_002064, AHYPO_002085, AHYPO_002186, AHYPO_002189, AHYPO_002300,
AHYPO_002321, AHYPO_002387, AHYPO_002673, AHYPO_002710, AHYPO_002766, AHYPO_002812, AHYPO_002979, AHYPO_003197, AHYPO_003283, AHYPO_003322, AHYPO_003391, AHYPO_003503, AHYPO_003744, AHYPO_003759, AHYPO_003770, AHYPO_003823, AHYPO_003862, AHYPO_003984, AHYPO_004212, AHYPO_004270, AHYPO_004342, AHYPO_004355, AHYPO_004495, AHYPO_004497, AHYPO_004600,
AHYPO_004601, AHYPO_004729, AHYPO_004757, AHYPO_004948, AHYPO_004952, AHYPO_005003, AHYPO_005110, AHYPO_005111, AHYPO_005183, AHYPO_005331, AHYPO_005365, AHYPO_005431, AHYPO_005602, AHYPO_005747, AHYPO_005817, AHYPO_005973, AHYPO_006004, AHYPO_006133, AHYPO_006433, AHYPO_006443, AHYPO_006472, AHYPO_006501, AHYPO_006567, AHYPO_006622, AHYPO_006658,
AHYPO_006789, AHYPO_006965, AHYPO_007203, AHYPO_007522, AHYPO_007585, AHYPO_007765, AHYPO_007800, AHYPO_007912, AHYPO_007981, AHYPO_007999, AHYPO_008020, AHYPO_008022, AHYPO_008157, AHYPO_008183, AHYPO_008239, AHYPO_008275, AHYPO_008276, AHYPO_008471, AHYPO_008480, AHYPO_008498, AHYPO_008943, AHYPO_009033, AHYPO_009140, AHYPO_009299, AHYPO_009378,
AHYPO_009405, AHYPO_009464, AHYPO_009566, AHYPO_009666, AHYPO_009709, AHYPO_009798, AHYPO_010017, AHYPO_010115, AHYPO_010427, AHYPO_010506, AHYPO_010529, AHYPO_010685, AHYPO_010760, AHYPO_010784, AHYPO_010991, AHYPO_010995, AHYPO_011204, AHYPO_011352, AHYPO_011447, AHYPO_011449, AHYPO_011670, AHYPO_011687, AHYPO_011700, AHYPO_011833, AHYPO_011883,
AHYPO_012051, AHYPO_012087, AHYPO_012155, AHYPO_012180, AHYPO_012244, AHYPO_012374, AHYPO_012490, AHYPO_012546, AHYPO_012799, AHYPO_012916, AHYPO_012956, AHYPO_013086, AHYPO_013120, AHYPO_013353, AHYPO_013513, AHYPO_013557, AHYPO_013572, AHYPO_013811, AHYPO_013859, AHYPO_013882, AHYPO_014069, AHYPO_014148, AHYPO_014665, AHYPO_014854, AHYPO_015122,
AHYPO_015280, AHYPO_015323, AHYPO_015568, AHYPO_015619, AHYPO_015665, AHYPO_015800, AHYPO_015883, AHYPO_015949, AHYPO_015994, AHYPO_016096, AHYPO_016471, AHYPO_016641, AHYPO_016772, AHYPO_016830, AHYPO_016976, AHYPO_016991, AHYPO_017067, AHYPO_017075, AHYPO_017108, AHYPO_017161, AHYPO_017220, AHYPO_017289, AHYPO_017329, AHYPO_017345, AHYPO_017419,
AHYPO_017472, AHYPO_017484, AHYPO_017692, AHYPO_017791, AHYPO_017846, AHYPO_017918, AHYPO_018203, AHYPO_018326, AHYPO_018328, AHYPO_018329, AHYPO_018437, AHYPO_018504, AHYPO_018522, AHYPO_018719, AHYPO_018809, AHYPO_018844, AHYPO_018918, AHYPO_019045, AHYPO_019135, AHYPO_019259, AHYPO_019368, AHYPO_019709, AHYPO_019997, AHYPO_020210, AHYPO_020289,
AHYPO_020298, AHYPO_020475, AHYPO_020597, AHYPO_020713, AHYPO_020827, AHYPO_020966, AHYPO_021010, AHYPO_021044, AHYPO_021129, AHYPO_021189, AHYPO_021484, AHYPO_021493, AHYPO_021652, AHYPO_021670, AHYPO_021758, AHYPO_021759, AHYPO_021817, AHYPO_021909, AHYPO_022045, AHYPO_022145, AHYPO_022158, AHYPO_022180, AHYPO_022314, AHYPO_022382, AHYPO_022383,
AHYPO_022565, AHYPO_022569, AHYPO_022677, AHYPO_022701, AHYPO_022782, AHYPO_022842, AHYPO_022853, AHYPO_022865, AHYPO_022986
